A KEGG organism pathway
Organism: Chroicocephalus ridibundus (black-headed gull) (Eukaryotes > Animals > Birds > other Neoaves)
Projected from a reference pathway through KEGG orthologs, so not all of it need apply to this organism.
Only part of this genome's gene assignments is listed here.

## Reaction sequence 1 (genes listed for only part of it)
1) UDP-glucose <=> UDP-glucuronate. UDP-glucose + H2O + 2 NAD+ <=> UDP-glucuronate + 2 NADH + 2 H+ (R00286, EC 1.1.1.22). Catalysed by UDPglucose 6-dehydrogenase: UGDH (134516156).
2) UDP-glucuronate <=> beta-D-Glucuronoside. UDP-glucuronate + ROH <=> UDP + beta-D-Glucuronoside (R01383, EC 2.4.1.17). Catalysed by glucuronosyltransferase: 134518349.
3) beta-D-Glucuronoside => D-Glucuronate. H2O + beta-D-Glucuronoside <=> D-Glucuronate + Alcohol (R01478, EC 3.2.1.31). Catalysed by beta-glucuronidase: GUSB (134518190); klotho: KL (134514551).
4) D-Glucuronate <=> L-Gulonate. L-Gulonate + NADP+ <=> D-Glucuronate + NADPH + H+ (R01481, EC 1.1.1.2). Catalysed by alcohol dehydrogenase (NADP+): AKR1A1 (134519572).
5) L-Gulonate <=> 3-Dehydro-L-gulonate. L-Gulonate + NAD+ <=> 3-Dehydro-L-gulonate + NADH + H+ (R02640, EC 1.1.1.45). Catalysed by L-gulonate 3-dehydrogenase: CRYL1 (134513779).
6) 3-Dehydro-L-gulonate <=> L-Xylulose. Reaction R01905.
7) L-Xylulose <=> Xylitol. Xylitol + NADP+ <=> L-Xylulose + NADPH + H+ (R01904, EC 1.1.1.10). Catalysed by L-xylulose reductase: DCXR (134523364).
8) Xylitol <=> D-Xylulose. Xylitol + NAD+ <=> D-Xylulose + NADH + H+ (R01896, EC 1.1.1.14). Catalysed by L-iditol 2-dehydrogenase: SORD (134520610).
9) D-Xylulose <=> D-Xylulose 5-phosphate. ATP + D-Xylulose <=> ADP + D-Xylulose 5-phosphate (R01639, EC 2.7.1.17). Catalysed by xylulokinase: XYLB (134511035).

## Further reactions
- D-Glucose 1-phosphate => UDP-glucose. UTP + D-Glucose 1-phosphate <=> Diphosphate + UDP-glucose (R00289, EC 2.7.7.9). Catalysed by UTP--glucose-1-phosphate uridylyltransferase: UGP2 (134512717).
- D-Ribulose 5-phosphate <=> D-Xylulose 5-phosphate (R01529, EC 5.1.3.1). Catalysed by ribulose-phosphate 3-epimerase: RPE (134518326).
- D-Ribulose <=> D-Ribulose 5-phosphate. ATP + D-Ribulose <=> ADP + D-Ribulose 5-phosphate (R01526, EC 2.7.1.47). Catalysed by D-ribulokinase: FGGY (134520047).
- D-Ribitol 5-phosphate <=> CDP-ribitol. CTP + D-Ribitol 5-phosphate <=> Diphosphate + CDP-ribitol (R02921, EC 2.7.7.40). Catalysed by D-ribitol-5-phosphate cytidylyltransferase: CRPPA (134511267).

This pathway is Pentose and glucuronate interconversions - Chroicocephalus ridibundus (black-headed gull).
KEGG pathway crid00040
Class: Metabolism > Carbohydrate metabolism

## Modules complete in this genome
- Ascorbate biosynthesis, animals, glucose-1P => ascorbate (M00129)
- Glucuronate pathway (uronate pathway) (M00014)
